AGORA2 Eggerthella lenta 19C: Citric acid cycle
Organism: Eggerthella lenta 19C
15 reactions and 104 genes.

- Citrate <-> cis-Aconitate + H2O in the cytosol. aconitase (half-reaction A, Citrate hydro-lyase) (EC 4.2.1.3), encoded by unknown gene and (Eggerthella_lenta_19C.CDS.920_CDS or Eggerthella_lenta_19C.CDS.920).
- cis-Aconitate + H2O <-> Isocitrate in the cytosol. aconitase (half-reaction B, Isocitrate hydro-lyase) (EC 4.2.1.3), encoded by (Eggerthella_lenta_19C.CDS.920_CDS or Eggerthella_lenta_19C.CDS.920) and unknown gene.
- Isocitrate + NAD+ -> 2-Oxoglutarate + CO2 + NADH in the cytosol. isocitrate dehydrogenase NAD irreversible, encoded by Eggerthella_lenta_19C.CDS.919 or Eggerthella_lenta_19C.CDS.919_CDS.
- CO2 + Reduced ferredoxin + Succinyl-CoA <-> 2-Oxoglutarate + CoA + Oxidized ferredoxin + H+ in the cytosol. 2-oxoglutarate synthase (rev) (EC 1.2.7.3), encoded by (Eggerthella_lenta_19C.CDS.185_CDS or Eggerthella_lenta_19C.CDS.185) or (Eggerthella_lenta_19C.CDS.183_CDS or Eggerthella_lenta_19C.CDS.183) or (Eggerthella_lenta_19C.CDS.184 or Eggerthella_lenta_19C.CDS.184_CDS) or (Eggerthella_lenta_19C.CDS.186 or Eggerthella_lenta_19C.CDS.186_CDS).
- Citrate + CoA + H+ <-> Acetyl-CoA + H2O + Oxaloacetate in the cytosol. Oxaloacetate synthase, reversible (EC 2.3.3.1, 2.3.3.3, 4.1.3.7), encoded by (Eggerthella_lenta_19C.CDS.3045_CDS or Eggerthella_lenta_19C.CDS.3045) or (Eggerthella_lenta_19C.CDS.328_CDS or Eggerthella_lenta_19C.CDS.328).
- L-malate + NAD+ <-> H+ + NADH + Oxaloacetate in the cytosol. Malate Dehydrogenase (EC 1.1.1.299, 1.1.1.37), encoded by (Eggerthella_lenta_19C.CDS.363_CDS or Eggerthella_lenta_19C.CDS.363) or (Eggerthella_lenta_19C.CDS.363 or Eggerthella_lenta_19C.CDS.363_CDS).
- ITP(3-) + Oxaloacetate -> CO2 + IDP(3-) + Phosphoenolpyruvate in the cytosol. ITP oxaloacetate carboxy lyase adding ITP phosphoenolpyruvate forming, irreversible, encoded by Eggerthella_lenta_19C.CDS.35_CDS or Eggerthella_lenta_19C.CDS.35.
- ATP + Oxaloacetate -> ADP + CO2 + Phosphoenolpyruvate in the cytosol. phosphoenolpyruvate carboxykinase (EC 4.1.1.49), no gene assigned.
- FADH2 + Ubiquinone-8 <-> FAD + Ubiquinol-8 in the cytosol. succinate dehyrdogenase (EC 1.3.99.1), encoded by (Eggerthella_lenta_19C.CDS.1023 or Eggerthella_lenta_19C.CDS.1023_CDS or Eggerthella_lenta_19C.CDS.3023_CDS or Eggerthella_lenta_19C.CDS.3023) and (Eggerthella_lenta_19C.CDS.1024_CDS or Eggerthella_lenta_19C.CDS.1024).
- Fumarate + Menaquinol 8 -> Menaquinone 8 + Succinate in the cytosol. fumarate reductase (EC 1.3.99.1), encoded by (Eggerthella_lenta_19C.CDS.1023 or Eggerthella_lenta_19C.CDS.3023_CDS or Eggerthella_lenta_19C.CDS.3023 or Eggerthella_lenta_19C.CDS.1023_CDS) or (unknown gene and (Eggerthella_lenta_19C.CDS.2840_CDS or Eggerthella_lenta_19C.CDS.2304_CDS or Eggerthella_lenta_19C.CDS.1460_CDS or Eggerthella_lenta_19C.CDS.764 or Eggerthella_lenta_19C.CDS.1365_CDS or Eggerthella_lenta_19C.CDS.3005 or Eggerthella_lenta_19C.CDS.3082_CDS or Eggerthella_lenta_19C.CDS.1365 or Eggerthella_lenta_19C.CDS.1179 or Eggerthella_lenta_19C.CDS.192 or Eggerthella_lenta_19C.CDS.2324_CDS or Eggerthella_lenta_19C.CDS.1570 or Eggerthella_lenta_19C.CDS.2352_CDS or Eggerthella_lenta_19C.CDS.3090 or Eggerthella_lenta_19C.CDS.764_CDS or Eggerthella_lenta_19C.CDS.2761 or Eggerthella_lenta_19C.CDS.2146_CDS or Eggerthella_lenta_19C.CDS.1527_CDS or Eggerthella_lenta_19C.CDS.1808 or Eggerthella_lenta_19C.CDS.1460 or Eggerthella_lenta_19C.CDS.1808_CDS or Eggerthella_lenta_19C.CDS.2323 or Eggerthella_lenta_19C.CDS.1541_CDS or Eggerthella_lenta_19C.CDS.2840 or Eggerthella_lenta_19C.CDS.1562 or Eggerthella_lenta_19C.CDS.1541 or Eggerthella_lenta_19C.CDS.2699_CDS or Eggerthella_lenta_19C.CDS.1965_CDS or Eggerthella_lenta_19C.CDS.2304 or Eggerthella_lenta_19C.CDS.2352 or Eggerthella_lenta_19C.CDS.900_CDS or Eggerthella_lenta_19C.CDS.942_CDS or Eggerthella_lenta_19C.CDS.3082 or Eggerthella_lenta_19C.CDS.2474 or Eggerthella_lenta_19C.CDS.1179_CDS or Eggerthella_lenta_19C.CDS.1527 or Eggerthella_lenta_19C.CDS.1449 or Eggerthella_lenta_19C.CDS.2699 or Eggerthella_lenta_19C.CDS.2146 or Eggerthella_lenta_19C.CDS.2199_CDS or Eggerthella_lenta_19C.CDS.2323_CDS or Eggerthella_lenta_19C.CDS.1965 or Eggerthella_lenta_19C.CDS.2558 or Eggerthella_lenta_19C.CDS.1570_CDS or Eggerthella_lenta_19C.CDS.2408_CDS or Eggerthella_lenta_19C.CDS.900 or Eggerthella_lenta_19C.CDS.552_CDS or Eggerthella_lenta_19C.CDS.3044 or Eggerthella_lenta_19C.CDS.552 or Eggerthella_lenta_19C.CDS.2134 or Eggerthella_lenta_19C.CDS.3087_CDS or Eggerthella_lenta_19C.CDS.2474_CDS or Eggerthella_lenta_19C.CDS.2408 or Eggerthella_lenta_19C.CDS.2580 or Eggerthella_lenta_19C.CDS.3087 or Eggerthella_lenta_19C.CDS.2322_CDS or Eggerthella_lenta_19C.CDS.2322 or Eggerthella_lenta_19C.CDS.3090_CDS or Eggerthella_lenta_19C.CDS.1449_CDS or Eggerthella_lenta_19C.CDS.1149 or Eggerthella_lenta_19C.CDS.3005_CDS or Eggerthella_lenta_19C.CDS.2199 or Eggerthella_lenta_19C.CDS.2558_CDS or Eggerthella_lenta_19C.CDS.2327 or Eggerthella_lenta_19C.CDS.2580_CDS or Eggerthella_lenta_19C.CDS.2324 or Eggerthella_lenta_19C.CDS.192_CDS or Eggerthella_lenta_19C.CDS.2327_CDS or Eggerthella_lenta_19C.CDS.1149_CDS or Eggerthella_lenta_19C.CDS.942 or Eggerthella_lenta_19C.CDS.3044_CDS or Eggerthella_lenta_19C.CDS.2134_CDS or Eggerthella_lenta_19C.CDS.2761_CDS or Eggerthella_lenta_19C.CDS.1562_CDS) and unknown genes or ((Eggerthella_lenta_19C.CDS.1024_CDS or Eggerthella_lenta_19C.CDS.1024) and (Eggerthella_lenta_19C.CDS.3023 or Eggerthella_lenta_19C.CDS.3023_CDS or Eggerthella_lenta_19C.CDS.1023_CDS or Eggerthella_lenta_19C.CDS.1023)).
- FAD + Succinate <-> FADH2 + Fumarate in the cytosol. succinate dehydrogenase (EC 1.3.5.2), encoded by ((Eggerthella_lenta_19C.CDS.1024_CDS or Eggerthella_lenta_19C.CDS.1024) and (Eggerthella_lenta_19C.CDS.1023_CDS or Eggerthella_lenta_19C.CDS.3023 or Eggerthella_lenta_19C.CDS.3023_CDS or Eggerthella_lenta_19C.CDS.1023) and unknown gene) or (Eggerthella_lenta_19C.CDS.3082_CDS or Eggerthella_lenta_19C.CDS.3005 or Eggerthella_lenta_19C.CDS.1365 or Eggerthella_lenta_19C.CDS.2304_CDS or Eggerthella_lenta_19C.CDS.2840_CDS or Eggerthella_lenta_19C.CDS.764 or Eggerthella_lenta_19C.CDS.1460_CDS or Eggerthella_lenta_19C.CDS.1365_CDS or Eggerthella_lenta_19C.CDS.3090 or Eggerthella_lenta_19C.CDS.1179 or Eggerthella_lenta_19C.CDS.192 or Eggerthella_lenta_19C.CDS.2352_CDS or Eggerthella_lenta_19C.CDS.1570 or Eggerthella_lenta_19C.CDS.2324_CDS or Eggerthella_lenta_19C.CDS.2840 or Eggerthella_lenta_19C.CDS.1562 or Eggerthella_lenta_19C.CDS.1527_CDS or Eggerthella_lenta_19C.CDS.1808 or Eggerthella_lenta_19C.CDS.764_CDS or Eggerthella_lenta_19C.CDS.2761 or Eggerthella_lenta_19C.CDS.2146_CDS or Eggerthella_lenta_19C.CDS.1808_CDS or Eggerthella_lenta_19C.CDS.1460 or Eggerthella_lenta_19C.CDS.2323 or Eggerthella_lenta_19C.CDS.1541_CDS or Eggerthella_lenta_19C.CDS.2474 or Eggerthella_lenta_19C.CDS.1449 or Eggerthella_lenta_19C.CDS.1527 or Eggerthella_lenta_19C.CDS.1179_CDS or Eggerthella_lenta_19C.CDS.2699 or Eggerthella_lenta_19C.CDS.1541 or Eggerthella_lenta_19C.CDS.2699_CDS or Eggerthella_lenta_19C.CDS.2304 or Eggerthella_lenta_19C.CDS.2352 or Eggerthella_lenta_19C.CDS.942_CDS or Eggerthella_lenta_19C.CDS.900_CDS or Eggerthella_lenta_19C.CDS.1965_CDS or Eggerthella_lenta_19C.CDS.3082 or Eggerthella_lenta_19C.CDS.2408_CDS or Eggerthella_lenta_19C.CDS.900 or Eggerthella_lenta_19C.CDS.1570_CDS or Eggerthella_lenta_19C.CDS.552_CDS or Eggerthella_lenta_19C.CDS.3044 or Eggerthella_lenta_19C.CDS.552 or Eggerthella_lenta_19C.CDS.2146 or Eggerthella_lenta_19C.CDS.2199_CDS or Eggerthella_lenta_19C.CDS.2558 or Eggerthella_lenta_19C.CDS.1965 or Eggerthella_lenta_19C.CDS.2323_CDS or Eggerthella_lenta_19C.CDS.3087_CDS or Eggerthella_lenta_19C.CDS.2474_CDS or Eggerthella_lenta_19C.CDS.2408 or Eggerthella_lenta_19C.CDS.2580 or Eggerthella_lenta_19C.CDS.2134 or Eggerthella_lenta_19C.CDS.3005_CDS or Eggerthella_lenta_19C.CDS.2558_CDS or Eggerthella_lenta_19C.CDS.2199 or Eggerthella_lenta_19C.CDS.2327 or Eggerthella_lenta_19C.CDS.2580_CDS or Eggerthella_lenta_19C.CDS.2322_CDS or Eggerthella_lenta_19C.CDS.3087 or Eggerthella_lenta_19C.CDS.3090_CDS or Eggerthella_lenta_19C.CDS.2322 or Eggerthella_lenta_19C.CDS.1149 or Eggerthella_lenta_19C.CDS.1449_CDS or Eggerthella_lenta_19C.CDS.3044_CDS or Eggerthella_lenta_19C.CDS.2134_CDS or Eggerthella_lenta_19C.CDS.2761_CDS or Eggerthella_lenta_19C.CDS.1562_CDS or Eggerthella_lenta_19C.CDS.192_CDS or Eggerthella_lenta_19C.CDS.2327_CDS or Eggerthella_lenta_19C.CDS.2324 or Eggerthella_lenta_19C.CDS.1149_CDS or Eggerthella_lenta_19C.CDS.942).
- 2-Demethylmenaquinol 8 + Fumarate -> 2-Demethylmenaquinone 8 + Succinate in the cytosol. fumarate reductase (EC 1.3.99.1), encoded by (Eggerthella_lenta_19C.CDS.1023 or Eggerthella_lenta_19C.CDS.1023_CDS or Eggerthella_lenta_19C.CDS.3023_CDS or Eggerthella_lenta_19C.CDS.3023) or (unknown gene and (Eggerthella_lenta_19C.CDS.3090_CDS or Eggerthella_lenta_19C.CDS.2322 or Eggerthella_lenta_19C.CDS.3087 or Eggerthella_lenta_19C.CDS.2322_CDS or Eggerthella_lenta_19C.CDS.1149 or Eggerthella_lenta_19C.CDS.1449_CDS or Eggerthella_lenta_19C.CDS.2199 or Eggerthella_lenta_19C.CDS.2558_CDS or Eggerthella_lenta_19C.CDS.3005_CDS or Eggerthella_lenta_19C.CDS.2580_CDS or Eggerthella_lenta_19C.CDS.2327 or Eggerthella_lenta_19C.CDS.2327_CDS or Eggerthella_lenta_19C.CDS.192_CDS or Eggerthella_lenta_19C.CDS.2324 or Eggerthella_lenta_19C.CDS.942 or Eggerthella_lenta_19C.CDS.1149_CDS or Eggerthella_lenta_19C.CDS.3044_CDS or Eggerthella_lenta_19C.CDS.1562_CDS or Eggerthella_lenta_19C.CDS.2761_CDS or Eggerthella_lenta_19C.CDS.2134_CDS or Eggerthella_lenta_19C.CDS.2199_CDS or Eggerthella_lenta_19C.CDS.2146 or Eggerthella_lenta_19C.CDS.2558 or Eggerthella_lenta_19C.CDS.2323_CDS or Eggerthella_lenta_19C.CDS.1965 or Eggerthella_lenta_19C.CDS.2408_CDS or Eggerthella_lenta_19C.CDS.900 or Eggerthella_lenta_19C.CDS.1570_CDS or Eggerthella_lenta_19C.CDS.3044 or Eggerthella_lenta_19C.CDS.552 or Eggerthella_lenta_19C.CDS.552_CDS or Eggerthella_lenta_19C.CDS.2134 or Eggerthella_lenta_19C.CDS.2474_CDS or Eggerthella_lenta_19C.CDS.3087_CDS or Eggerthella_lenta_19C.CDS.2580 or Eggerthella_lenta_19C.CDS.2408 or Eggerthella_lenta_19C.CDS.1460 or Eggerthella_lenta_19C.CDS.1808_CDS or Eggerthella_lenta_19C.CDS.1808 or Eggerthella_lenta_19C.CDS.1527_CDS or Eggerthella_lenta_19C.CDS.764_CDS or Eggerthella_lenta_19C.CDS.2761 or Eggerthella_lenta_19C.CDS.2146_CDS or Eggerthella_lenta_19C.CDS.1541_CDS or Eggerthella_lenta_19C.CDS.2323 or Eggerthella_lenta_19C.CDS.2840 or Eggerthella_lenta_19C.CDS.1562 or Eggerthella_lenta_19C.CDS.2699_CDS or Eggerthella_lenta_19C.CDS.1541 or Eggerthella_lenta_19C.CDS.3082 or Eggerthella_lenta_19C.CDS.2304 or Eggerthella_lenta_19C.CDS.2352 or Eggerthella_lenta_19C.CDS.942_CDS or Eggerthella_lenta_19C.CDS.900_CDS or Eggerthella_lenta_19C.CDS.1965_CDS or Eggerthella_lenta_19C.CDS.1449 or Eggerthella_lenta_19C.CDS.1527 or Eggerthella_lenta_19C.CDS.1179_CDS or Eggerthella_lenta_19C.CDS.2474 or Eggerthella_lenta_19C.CDS.2699 or Eggerthella_lenta_19C.CDS.2840_CDS or Eggerthella_lenta_19C.CDS.2304_CDS or Eggerthella_lenta_19C.CDS.1365_CDS or Eggerthella_lenta_19C.CDS.764 or Eggerthella_lenta_19C.CDS.1460_CDS or Eggerthella_lenta_19C.CDS.1365 or Eggerthella_lenta_19C.CDS.3082_CDS or Eggerthella_lenta_19C.CDS.3005 or Eggerthella_lenta_19C.CDS.192 or Eggerthella_lenta_19C.CDS.1179 or Eggerthella_lenta_19C.CDS.2352_CDS or Eggerthella_lenta_19C.CDS.1570 or Eggerthella_lenta_19C.CDS.2324_CDS or Eggerthella_lenta_19C.CDS.3090) and unknown genes or ((Eggerthella_lenta_19C.CDS.1024_CDS or Eggerthella_lenta_19C.CDS.1024) and (Eggerthella_lenta_19C.CDS.3023_CDS or Eggerthella_lenta_19C.CDS.3023 or Eggerthella_lenta_19C.CDS.1023_CDS or Eggerthella_lenta_19C.CDS.1023)).
- Ubiquinone-8 + Succinate -> Fumarate + Ubiquinol-8 in the cytosol. succinate dehydrogenase (irreversible) (EC 1.3.5.2), encoded by (Eggerthella_lenta_19C.CDS.3023_CDS or Eggerthella_lenta_19C.CDS.3023 or Eggerthella_lenta_19C.CDS.1023_CDS or Eggerthella_lenta_19C.CDS.1023) or unknown genes and (Eggerthella_lenta_19C.CDS.2840 or Eggerthella_lenta_19C.CDS.1562 or Eggerthella_lenta_19C.CDS.1460 or Eggerthella_lenta_19C.CDS.1808_CDS or Eggerthella_lenta_19C.CDS.764_CDS or Eggerthella_lenta_19C.CDS.2146_CDS or Eggerthella_lenta_19C.CDS.2761 or Eggerthella_lenta_19C.CDS.1808 or Eggerthella_lenta_19C.CDS.1527_CDS or Eggerthella_lenta_19C.CDS.1541_CDS or Eggerthella_lenta_19C.CDS.2323 or Eggerthella_lenta_19C.CDS.1179_CDS or Eggerthella_lenta_19C.CDS.1527 or Eggerthella_lenta_19C.CDS.1449 or Eggerthella_lenta_19C.CDS.2474 or Eggerthella_lenta_19C.CDS.2699 or Eggerthella_lenta_19C.CDS.2699_CDS or Eggerthella_lenta_19C.CDS.1541 or Eggerthella_lenta_19C.CDS.3082 or Eggerthella_lenta_19C.CDS.1965_CDS or Eggerthella_lenta_19C.CDS.2304 or Eggerthella_lenta_19C.CDS.900_CDS or Eggerthella_lenta_19C.CDS.2352 or Eggerthella_lenta_19C.CDS.942_CDS or Eggerthella_lenta_19C.CDS.1365 or Eggerthella_lenta_19C.CDS.3005 or Eggerthella_lenta_19C.CDS.3082_CDS or Eggerthella_lenta_19C.CDS.2840_CDS or Eggerthella_lenta_19C.CDS.2304_CDS or Eggerthella_lenta_19C.CDS.1365_CDS or Eggerthella_lenta_19C.CDS.1460_CDS or Eggerthella_lenta_19C.CDS.764 or Eggerthella_lenta_19C.CDS.3090 or Eggerthella_lenta_19C.CDS.192 or Eggerthella_lenta_19C.CDS.1179 or Eggerthella_lenta_19C.CDS.2324_CDS or Eggerthella_lenta_19C.CDS.1570 or Eggerthella_lenta_19C.CDS.2352_CDS or Eggerthella_lenta_19C.CDS.2199 or Eggerthella_lenta_19C.CDS.2558_CDS or Eggerthella_lenta_19C.CDS.3005_CDS or Eggerthella_lenta_19C.CDS.2580_CDS or Eggerthella_lenta_19C.CDS.2327 or Eggerthella_lenta_19C.CDS.2322 or Eggerthella_lenta_19C.CDS.3090_CDS or Eggerthella_lenta_19C.CDS.2322_CDS or Eggerthella_lenta_19C.CDS.3087 or Eggerthella_lenta_19C.CDS.1149 or Eggerthella_lenta_19C.CDS.1449_CDS or Eggerthella_lenta_19C.CDS.3044_CDS or Eggerthella_lenta_19C.CDS.1562_CDS or Eggerthella_lenta_19C.CDS.2134_CDS or Eggerthella_lenta_19C.CDS.2761_CDS or Eggerthella_lenta_19C.CDS.2324 or Eggerthella_lenta_19C.CDS.2327_CDS or Eggerthella_lenta_19C.CDS.192_CDS or Eggerthella_lenta_19C.CDS.942 or Eggerthella_lenta_19C.CDS.1149_CDS or Eggerthella_lenta_19C.CDS.1570_CDS or Eggerthella_lenta_19C.CDS.900 or Eggerthella_lenta_19C.CDS.2408_CDS or Eggerthella_lenta_19C.CDS.552 or Eggerthella_lenta_19C.CDS.3044 or Eggerthella_lenta_19C.CDS.552_CDS or Eggerthella_lenta_19C.CDS.2199_CDS or Eggerthella_lenta_19C.CDS.2146 or Eggerthella_lenta_19C.CDS.1965 or Eggerthella_lenta_19C.CDS.2323_CDS or Eggerthella_lenta_19C.CDS.2558 or Eggerthella_lenta_19C.CDS.3087_CDS or Eggerthella_lenta_19C.CDS.2474_CDS or Eggerthella_lenta_19C.CDS.2580 or Eggerthella_lenta_19C.CDS.2408 or Eggerthella_lenta_19C.CDS.2134)) or ((Eggerthella_lenta_19C.CDS.1024 or Eggerthella_lenta_19C.CDS.1024_CDS) and (Eggerthella_lenta_19C.CDS.1023 or Eggerthella_lenta_19C.CDS.1023_CDS or Eggerthella_lenta_19C.CDS.3023 or Eggerthella_lenta_19C.CDS.3023_CDS)).
- Fumarate + Ubiquinol-8 -> Ubiquinone-8 + Succinate in the cytosol. fumarate reductase (EC 1.3.99.1), no gene assigned.
- Fumarate + H2O <-> L-malate in the cytosol. Fumarase (EC 4.2.1.2), encoded by (Eggerthella_lenta_19C.CDS.358 or Eggerthella_lenta_19C.CDS.358_CDS) or (Eggerthella_lenta_19C.CDS.359_CDS or Eggerthella_lenta_19C.CDS.359).